Organism: Allosaccharopolyspora coralli. Proteins placed by automatic annotation (unreviewed entries).

Sub-pathway: AMP from IMP
Step 1 of 2: adenylosuccinate synthase (EC 6.3.4.4). Genes: purA (GIY23_21760, A0A5Q3QBE7)
  IMP + L-aspartate + GTP = N(6)-(1,2-dicarboxyethyl)-AMP + GDP + phosphate + 2 H(+) [RHEA:15753]
Step 2 of 2: adenylosuccinate lyase (EC 4.3.2.2). Genes: GIY23_21700 (A0A5Q3QAU4)
  N(6)-(1,2-dicarboxyethyl)-AMP = fumarate + AMP [RHEA:16853]
  (2S)-2-[5-amino-1-(5-phospho-beta-D-ribosyl)imidazole-4-carboxamido]succinate = 5-amino-1-(5-phospho-beta-D-ribosyl)imidazole-4-carboxamide + fumarate [RHEA:23920]

Pathway: AMP biosynthesis via de novo pathway (purine metabolism) in Allosaccharopolyspora coralli.
